Organism: Brassica rapa ssp. Pekinensis
Source: ChinesecabbageCyc enzyme list, placed on PMN pathways by enzyme name (computationally predicted pathway/genome database)

Reaction steps:
1. L-cysteine + hydrogen cyanide => hydrogen sulfide + 3-cyano-L-alanine + H+ (EC 4.4.1.9)
   enzyme: beta-cyanoalanine synthase, encoded by BRAA03G032340.3.5C, BRAA04G001420.3.5C, BRAA04G001430.3.5C, BRAA09G052810.3.5C, BRAA05G041380.3.5C, BRAA06G035560.3.5C, BRAA02G042300.3.5C
2. H+ + 2 H2O + 3-cyano-L-alanine => ammonium + L-aspartate (EC 3.5.5.4)
   enzyme: beta-cyano-L-alanine nitrilase, encoded by BRAA02G009880.3.5C
3. H+ + H2O + 3-cyano-L-alanine <=> L-asparagine (EC 4.2.1.65)
   enzyme: beta-cyano-L-alanine hydratase, encoded by BRAA02G009880.3.5C
   follows step 1

Genes (8): BRAA03G032340.3.5C, BRAA04G001420.3.5C, BRAA04G001430.3.5C, BRAA09G052810.3.5C, BRAA05G041380.3.5C, BRAA06G035560.3.5C, BRAA02G042300.3.5C, BRAA02G009880.3.5C

Pathway name: cyanide detoxification I

Identifier: ASPSYNII-PWY
Synonyms: asparagine biosynthesis II; β-cyanoalanine biosynthesis; cyanide detoxification
Pathway class: Degradation/Utilization/Assimilation - Other; L-asparagine Biosynthesis; Cyanide Detoxification
Linked pathways: hydrogen cyanide -> cyanide degradation
Evidence in the reference record: computational, curator inference
References: PMID 16786295, 11060302, 10889265

Summary (from the reference record of this pathway):
Since the early 1960s, studies have shown that C-14 labelled hydrocyanic acid can be incorporated to asparagine in the seedlings of an array of plants, including sorghum, barley, pea, flax, and soybean [PMID 4798760]. Enzymes that catalyze the two sequential reactions, β-cyanoalanine synthase and β-cyanoalanine hydrolase have been isolated and their enzyme activities have been confirmed in Arabidopsis and other higher plants[PMID 4627358, 11060302, 1055433, 10845460, 10889265]. However the significance of this pathway in asparagine biosynthesis is still not clear. It is argued that it may only serve a role in cyanide detoxification[PMID 4627358, 11060302]. Cyanide is toxic to all living cells. It is a by-product of ethylene biosynthesis in plants (see ethylene biosynthesis I (plants)) and is detoxified to β-cyanoalanine, a non-protein amino acid. β-cyanoalanine is wide-spread in higher plants and is neurotoxic to many animals. It can serve as a plant defense molecule against predators. In many plants, β-cyanoalanine can be further metabolized to asparagine and aspartate[PMID 11060302]. In addition to be a byproduct of ethylene biosynthesis, cyanide is also released from cyanogenic plants, as a defense mechanism (see linamarin degradation).
